One subsystem of EMBL GEMs Vibrio coralliilyticus OCN014, a genome-scale metabolic model of Vibrio coralliilyticus OCN014: 36 reactions and 33 genes.
The model file names no subsystems; reactions are grouped by the subsystem or pathway that their identifiers have in BiGG, VMH, KEGG or MetaCyc, so a group may be only a fragment of its pathway.

- ATP [cytosol] + H2O [cytosol] + KDO(2)-lipid IV(A) [periplasm] => ADP [cytosol] + H+ [cytosol] + Phosphate [cytosol] + KDO(2)-lipid IV(A) [extracellular space]. KDO(2)-lipid IV A transport via ABC system (periplasm to extracellular), encoded by lptG and lptA and lptB and WP_019274207.1 and WP_038513616.1.
- D-Arabinose 5-phosphate + H2O + Phosphoenolpyruvate => 3-Deoxy-D-manno-octulosonate 8-phosphate + Phosphate in the cytosol. 3-deoxy -D-manno-octulosonic -acid 8-phosphate synthase (EC 2.5.1.55), encoded by WP_038510123.1.
- H2O + 3-Deoxy-D-manno-octulosonate 8-phosphate => 3-Deoxy-D-manno-2-octulosonate + Phosphate in the cytosol. 3-deoxy-manno-octulosonate-8-phosphatase (EC 3.1.3.45), encoded by kdsC.
- CTP + 3-Deoxy-D-manno-2-octulosonate => CMP-3-deoxy-D-manno-octulosonate + Diphosphate in the cytosol. 3-deoxy-manno-octulosonate cytidylyltransferase (EC 2.7.7.38), encoded by WP_038512527.1 or WP_038513997.1.
- CMP-3-deoxy-D-manno-octulosonate + 2,3,2'3'-Tetrakis(beta-hydroxymyristoyl)-D-glucosaminyl-1,6-beta-D-glucosamine 1,4'-bisphosphate => CMP + H+ + KDO-lipid IV(A) in the cytosol. 3-deoxy-D-manno-octulosonic acid transferase (EC 2.4.99.12), encoded by WP_038514031.1.
- CMP-3-deoxy-D-manno-octulosonate + KDO-lipid IV(A) => CMP + H+ + KDO(2)-lipid IV(A) in the cytosol. 3-deoxy-D-manno-octulosonic acid transferase (EC 2.4.99.13), encoded by WP_038514031.1.
- Dodecanoyl-ACP (n-C12:0ACP) + KDO(2)-lipid IV(A) => Acyl carrier protein + KDO(2)-lipid IV(A) with laurate in the cytosol. Endotoxin Synthesis (lauroyl transferase) (EC 2.3.1.241), encoded by WP_038514058.1.
- (R)-3-Hydroxytetradecanoyl-[acyl-carrier protein] + UDP-N-acetyl-D-glucosamine <=> Acyl carrier protein + UDP-3-O-(3-hydroxytetradecanoyl)-N-acetylglucosamine in the cytosol. UDP-N-acetylglucosamine acyltransferase (EC 2.3.1.129), encoded by WP_019276452.1 or (acpP and WP_019276452.1).
- H2O + UDP-3-O-(3-hydroxytetradecanoyl)-N-acetylglucosamine => Acetate + UDP-3-O-(3-hydroxytetradecanoyl)-D-glucosamine in the cytosol. UDP-3-O-acetylglucosamine deacetylase (EC 3.5.1.108), encoded by lpxC.
- (R)-3-Hydroxytetradecanoyl-[acyl-carrier protein] + UDP-3-O-(3-hydroxytetradecanoyl)-D-glucosamine => Acyl carrier protein + H+ + UDP-2,3-bis(3-hydroxytetradecanoyl)glucosamine in the cytosol. UDP-3-O-(3-hydroxymyristoyl)glucosamine acyltransferase (EC 2.3.1.191), encoded by WP_038509944.1.
- 2,3-Bis(3-hydroxytetradecanoyl)-beta-D-glucosaminyl 1-phosphate + UDP-2,3-bis(3-hydroxytetradecanoyl)glucosamine => H+ + Lipid A Disaccharide + UDP in the cytosol. Lipid A disaccaride synthase (EC 2.4.1.182), encoded by WP_038509946.1.
- ATP + Lipid A Disaccharide => ADP + H+ + 2,3,2'3'-Tetrakis(beta-hydroxymyristoyl)-D-glucosaminyl-1,6-beta-D-glucosamine 1,4'-bisphosphate in the cytosol. Tetraacyldisaccharide 4'kinase (EC 2.7.1.130), encoded by WP_038512532.1.
- H2O + UDP-2,3-bis(3-hydroxytetradecanoyl)glucosamine => 2 H+ + 2,3-Bis(3-hydroxytetradecanoyl)-beta-D-glucosaminyl 1-phosphate + UMP in the cytosol. UDP-sugar hydrolase (EC 3.6.1.54), encoded by WP_019277132.1 or WP_038510408.1.
- KDO(2)-lipid IV(A) with laurate + Myristoyl-ACP (n-C14:0ACP) => Acyl carrier protein + KDO(2)-lipid (A) in the cytosol. Endotoxin Synthesis (myristoyl transferase) (EC 2.3.1.243), encoded by WP_006963406.1.
- ADP-L-glycero-D-manno-heptose + KDO(2)-lipid (A) => ADP + H+ + Heptosyl-kdo2-lipidA in the cytosol. Heptosyltransferase I (LPS core synthesis) (EC 2.4), no gene assigned.
- ADP-L-glycero-D-manno-heptose + Heptosyl-kdo2-lipidA => ADP + H+ + Heptosyl-heptosyl-kdo2-lipidA in the cytosol. Heptosyltransferase II (LPS core synthesis) (EC 2), no gene assigned.
- Heptosyl-heptosyl-kdo2-lipidA + UDPglucose => H+ + UDP + Glucosyl-heptosyl-heptosyl-kdo2-lipidA in the cytosol. Glucosyltransferase (LPS core synthesis) (glucosyl-(1->4Hep1)-heptosyl-(1->3)-heptosyl-(1->5)-kdo2-lipidA), encoded by WP_038514044.1.
- ADP-L-glycero-D-manno-heptose + Glucosyl-heptosyl-heptosyl-kdo2-lipidA => ADP + H+ + Heptosyl-glucosyl-heptosyl-heptosyl-kdo2-lipidA in the cytosol. Heptosyltransferase (LPS core synthesis) (heptosyl-(1->3Hep2)-glucosyl-(1->4Hep1)-heptosyl-(1->3)-heptosyl-(1->5)-kdo2-lipidA), no gene assigned.
- ATP [cytosol] + H2O [cytosol] + Heptosyl-glucosyl-heptosyl-heptosyl-kdo2-lipidA [cytosol] => ADP [cytosol] + H+ [cytosol] + Phosphate [cytosol] + Heptosyl-glucosyl-heptosyl-heptosyl-kdo2-lipidA [periplasm]. Geobacter metallireucens modelified lipid A transport via ABC system (periplasm), encoded by WP_040121891.1.
- Undecaprenyl phosphate-4-amino-4-deoxy-L-arabinose + Heptosyl-glucosyl-heptosyl-heptosyl-kdo2-lipidA => Undecaprenyl phosphate + 4-Amino-4-deoxy-L-arabinose modified core oligosaccharide lipid A (G. metallireducens, variant 1) in the periplasm. 4-amino-4-deoxy-L-arabinotransferase (LPS lipid A modification, periplasmic face of membrane)), encoded by WP_038510564.1.
- ATP [cytosol] + H2O [cytosol] + 4-Amino-4-deoxy-L-arabinose modified core oligosaccharide lipid A (G. metallireducens, variant 1) [periplasm] => ADP [cytosol] + H+ [cytosol] + Phosphate [cytosol] + 4-Amino-4-deoxy-L-arabinose modified core oligosaccharide lipid A (G. metallireducens, variant 1) [extracellular space]. G. metallireducens core lipid A transport via ABC system (periplasm to extracellular), no gene assigned.
- Undecaprenyl phosphate [periplasm] => Undecaprenyl phosphate [cytosol]. Undecaprenyl phosphate transport (cytoplasm to periplasm), no gene assigned.
- ATP [cytosol] + H2O [cytosol] + KDO(2)-lipid (A) [cytosol] => ADP [cytosol] + H+ [cytosol] + Phosphate [cytosol] + KDO(2)-lipid (A) [periplasm]. Lipid A transport via ABC system (periplasm), encoded by WP_038512534.1 or WP_040121891.1.
- ATP [cytosol] + H2O [cytosol] + KDO(2)-lipid (A) [periplasm] => ADP [cytosol] + H+ [cytosol] + Phosphate [cytosol] + KDO(2)-lipid (A) [extracellular space]. Lipid A transport via ABC system (periplasm to extracellular), encoded by lptG and lptA and lptB and WP_019274207.1 and WP_038513616.1.
- Cis-hexadec-9-enoyl-[acyl-carrier protein] (n-C16:1) + KDO(2)-lipid IV(A) => Acyl carrier protein + KDO(2)-lipid IV(A) with palmitoleoyl in the cytosol. Endotoxin Synthesis (palmitoleoyl ACP), no gene assigned.
- KDO(2)-lipid IV(A) with palmitoleoyl + Myristoyl-ACP (n-C14:0ACP) => Acyl carrier protein + Cold adapted KDO(2)-lipid (A) in the cytosol. Endotoxin Synthesis (myristoyl transferase), encoded by WP_006963406.1.
- ATP [cytosol] + H2O [cytosol] + Cold adapted KDO(2)-lipid (A) [cytosol] => ADP [cytosol] + H+ [cytosol] + Phosphate [cytosol] + Cold adapted KDO(2)-lipid (A) [periplasm]. Lipid (cold) A transport via ABC system (periplasm), encoded by WP_038512534.1.
- ATP [cytosol] + H2O [cytosol] + Cold adapted KDO(2)-lipid (A) [periplasm] => ADP [cytosol] + H+ [cytosol] + Phosphate [cytosol] + Cold adapted KDO(2)-lipid (A) [extracellular space]. Cold lipid A transport via ABC system (periplasm to extracellular), encoded by lptG and lptA and lptB and WP_019274207.1 and WP_038513616.1.
- Sedoheptulose 7-phosphate => D-Glycero-D-manno-heptose 7-phosphate in the cytosol. Sedoheptulose 7-phosphate isomerase (EC 5.3.1.28), encoded by P6988_RS00085 or lpcA or P6988_RS05805.
- ATP + D-Glycero-D-manno-heptose 7-phosphate => ADP + D-Glycero-D-manno-heptose 1,7-bisphosphate + H+ in the cytosol. D-glycero-D-manno-heptose 7-phosphate kinase, encoded by WP_006957771.1.
- D-Glycero-D-manno-heptose 1,7-bisphosphate + H2O => D-Glycero-D-manno-heptose 1-phosphate + Phosphate in the cytosol. D-glycero-D-manno-heptose 1,7-bisphosphate phosphatase, encoded by WP_019276473.1 or WP_019277374.1.
- ATP + D-Glycero-D-manno-heptose 1-phosphate + H+ => ADP-D-glycero-D-manno-heptose + Diphosphate in the cytosol. D-glycero-D-manno-hepose 1-phosphate adenyltransferase (EC 2.7.7.70), encoded by WP_006957771.1.
- ADP-D-glycero-D-manno-heptose => ADP-L-glycero-D-manno-heptose in the cytosol. ADP-D-glycero-D-manno-heptose epimerase (EC 5.1.3.20), encoded by WP_038514010.1.
- NAD+ + UDP-D-glucuronate => CO2 + NADH + UDP-4-keto-pyranose in the cytosol. UDP-glucuronate C-4'' decarboxylase (EC 1.1.1.305), no gene assigned.
- L-Glutamate + UDP-4-keto-pyranose <=> 2-Oxoglutarate + Uridine 5''-diphospho-{beta}-4-deoxy-4-amino-L-arabinose in the cytosol. UDP-4''-ketopentose:UDP-4-amino-4-deoxy-L-arabinose aminotransferase (EC 2.6.1.87), encoded by WP_038510861.1 or WP_038514003.1.
- Undecaprenyl phosphate-4-amino-4-deoxy-L-arabinose [cytosol] => Undecaprenyl phosphate-4-amino-4-deoxy-L-arabinose [periplasm]. Transport (cytoplasm to periplasm), no gene assigned.

Subsystem: Lipopolysaccharide Biosynthesis / Recycling